# Biosynthesis of various plant secondary metabolites - Shigella sonnei Ss046
KEGG pathway ssn00999
Organism: Shigella sonnei Ss046 (Prokaryotes > Bacteria > Enterobacteria > Shigella)
The steps and any description are KEGG's general ones. This genome's genes are matched to them by orthology.
Class: Metabolism > Biosynthesis of other secondary metabolites

Reactions:
L-Methionine => S-Adenosyl-L-methionine. Orthophosphate + Diphosphate + S-Adenosyl-L-methionine <=> ATP + L-Methionine + H2O (R00177, EC 2.5.1.6). Catalysed by S-adenosylmethionine synthetase: metK (SSON_3096).
cis-beta-D-Glucosyl-2-hydroxycinnamate => cis-2-Hydroxycinnamate. cis-beta-D-Glucosyl-2-hydroxycinnamate + H2O <=> cis-2-Hydroxycinnamate + D-Glucose (R04998, EC 3.2.1.21). Catalysed by beta-glucosidase: bglX (SSON_2189).
3-Dehydroshikimate => 3,5-Dehydroshikimate. 3-Dehydroshikimate + NADP+ <=> 3,5-Dehydroshikimate + NADPH + H+ (R12885, EC 1.1.1.25). Catalysed by shikimate dehydrogenase: aroE (SSON_3422).
